Phytohormone action > abscisic acid > perception and signalling
Cucumis sativus L., MapMan bin assignment (PLAZA 5.0)

Identifier: 11.1.2
Parent bin: Phytohormone action > abscisic acid
Child terms with annotated genes: Phytohormone action > abscisic acid > perception and signalling > receptor activities (23); Phytohormone action > abscisic acid > perception and signalling > signal transducer (AIP2) (1); Phytohormone action > abscisic acid > perception and signalling > signal transducer (KEG) (2); Phytohormone action > abscisic acid > perception and signalling > signal transducer (SDIR1) (1); Phytohormone action > abscisic acid > perception and signalling > perception modulator (ABAR) (1); Phytohormone action > abscisic acid > perception and signalling > perception modulator (SOAR) (1)

Phytohormone action > abscisic acid > perception and signalling > receptor activities (23):
- CsaV3_3G021200
- CsaV3_5G014650
- CsaV3_1G007170
- CsaV3_5G010560
- CsaV3_3G043720
- CsaV3_6G038580
- CsaV3_3G001740
- CsaV3_3G013540
- CsaV3_7G025250
- CsaV3_4G035560
- CsaV3_5G028360
- CsaV3_2G014060
- CsaV3_4G026530
- CsaV3_3G049190
- CsaV3_1G004360
- CsaV3_3G022000
- CsaV3_5G000620
- CsaV3_1G043850
- CsaV3_6G001990
- CsaV3_1G033290
- CsaV3_3G008140
- CsaV3_6G032130
- CsaV3_3G033450

Phytohormone action > abscisic acid > perception and signalling > signal transducer (AIP2) (1):
- CsaV3_4G036260

Phytohormone action > abscisic acid > perception and signalling > signal transducer (KEG) (2):
- CsaV3_5G036850
- CsaV3_6G038940

Phytohormone action > abscisic acid > perception and signalling > signal transducer (SDIR1) (1):
CsaV3_6G001260

Phytohormone action > abscisic acid > perception and signalling > perception modulator (ABAR) (1):
CsaV3_4G011730

Phytohormone action > abscisic acid > perception and signalling > perception modulator (SOAR) (1):
- CsaV3_3G046640
